# Nutrient uptake > nitrogen assimilation

Organism: Ananas comosus
Source: MapMan bin assignment (PLAZA 5.0)

Nutrient uptake > nitrogen assimilation > systemic nitrogen signalling (5):
Aco004994, Aco001295, Aco004805, Aco003345, Aco009533

Nutrient uptake > nitrogen assimilation > nitrate uptake system (8):
Aco003577, Aco005792, Aco010201, Aco012862, Aco013262, LOC109707931, LOC109716894, LOC109717511

Nutrient uptake > nitrogen assimilation > nitrate assimilation (3):
Aco001354, Aco002647, LOC109711673

Nutrient uptake > nitrogen assimilation > ammonium assimilation (8):
- Aco019895
- Aco006097
- Aco029528
- LOC109727264 (glutamine synthetase nodule isozyme-like)
- LOC109711843 (glutamine synthetase cytosolic isozyme 1-1)
- LOC109717785 (glutamine synthetase nodule isozyme)
- LOC109725354 (glutamine synthetase nodule isozyme-like)
- LOC109721675 (glutamine synthetase nodule isozyme-like)

Nutrient uptake > nitrogen assimilation > glutamate deamination (3):
Aco008791, LOC109714540, LOC109717348

Nutrient uptake > nitrogen assimilation > aspartate aminotransferase (3):
- LOC109709828 (aspartate aminotransferase, mitochondrial)
- LOC109711219 (aspartate aminotransferase, chloroplastic)
- LOC109719187 (aspartate aminotransferase, cytoplasmic)

Identifier: 25.1
Parent bin: Nutrient uptake
Child terms with annotated genes: Nutrient uptake > nitrogen assimilation > systemic nitrogen signalling (5); Nutrient uptake > nitrogen assimilation > nitrate uptake system (8); Nutrient uptake > nitrogen assimilation > nitrate assimilation (3); Nutrient uptake > nitrogen assimilation > ammonium assimilation (8); Nutrient uptake > nitrogen assimilation > glutamate deamination (3); Nutrient uptake > nitrogen assimilation > aspartate aminotransferase (3)
